Organism: Ichthyobacterium seriolicida. Proteins placed by automatic annotation (unreviewed entries).

Sub-pathway: D-glyceraldehyde 3-phosphate and glycerone phosphate from D-glucose
Step 2 of 4: glucose-6-phosphate isomerase (EC 5.3.1.9). Genes: pgi (JBKA6_0597, A0A1J1DXM3)
  alpha-D-glucose 6-phosphate = beta-D-fructose 6-phosphate [RHEA:11816]
Step 4 of 4: fructose-bisphosphate aldolase (EC 4.1.2.13). Genes: JBKA6_0873 (A0A1J1E6D8)
  beta-D-fructose 1,6-bisphosphate = D-glyceraldehyde 3-phosphate + dihydroxyacetone phosphate [RHEA:14729]

Sub-pathway: D-glyceraldehyde 3-phosphate from glycerone phosphate
Step 1 of 1: triose-phosphate isomerase (EC 5.3.1.1). Genes: tpiA (JBKA6_0092, A0A1J1DW68)
  D-glyceraldehyde 3-phosphate = dihydroxyacetone phosphate [RHEA:18585]

Sub-pathway: pyruvate from D-glyceraldehyde 3-phosphate
Step 2 of 5: phosphoglycerate kinase (EC 2.7.2.3). Genes: pgk (JBKA6_0982, A0A1J1EAN0)
  (2R)-3-phosphoglycerate + ATP = (2R)-3-phospho-glyceroyl phosphate + ADP [RHEA:14801]
Step 3 of 5: phosphoglycerate mutase (2,3-diphosphoglycerate-dependent) (EC 5.4.2.11); phosphoglycerate mutase (2,3-diphosphoglycerate-independent) (EC 5.4.2.12). Genes: gpmI (JBKA6_0176, A0A1J1DZT3)
  (2R)-2-phosphoglycerate = (2R)-3-phosphoglycerate [RHEA:15901]
Step 4 of 5: phosphopyruvate hydratase (EC 4.2.1.11). Genes: eno (JBKA6_0714, A0A1J1DXX2)
  (2R)-2-phosphoglycerate = phosphoenolpyruvate + H2O [RHEA:10164]
Step 5 of 5: pyruvate kinase (EC 2.7.1.40). Genes: JBKA6_0514 (A0A1J1DXE5)
  pyruvate + ATP = phosphoenolpyruvate + ADP + H(+) [RHEA:18157]

Pathway: glycolysis (carbohydrate degradation) in Ichthyobacterium seriolicida.
